RNA polymerase in Brevefilum fermentans

Genome GCF_900184705.1 (Chloroflexota); 5 of 16 orthologous groups present.

- RpoA, DNA-directed RNA polymerase, alpha subunit/40 kD subunit (COG0202): CFX1CAM_RS02715 (WP_173745453.1, 321 aa), CFX1CAM_RS11630 (WP_231941025.1, 92 aa)
- RpoB, DNA-directed RNA polymerase, beta subunit/140 kD subunit (COG0085): CFX1CAM_RS02550 (WP_087861507.1, 1304 aa)
- RpoD, DNA-directed RNA polymerase, sigma subunit (sigma70/sigma32) (COG0568): CFX1CAM_RS05785 (WP_087862109.1, 341 aa), CFX1CAM_RS06145 (WP_197687097.1, 400 aa)
- RpoE, DNA-directed RNA polymerase specialized sigma subunit, sigma24 family (COG1595): CFX1CAM_RS01505 (WP_087861312.1, 201 aa), CFX1CAM_RS03010 (WP_157891662.1, 231 aa), CFX1CAM_RS04780 (WP_157891708.1, 176 aa), CFX1CAM_RS04815 (WP_157891714.1, 142 aa), CFX1CAM_RS07605 (WP_087862447.1, 187 aa), CFX1CAM_RS10735 (WP_157891866.1, 175 aa)
- RpoN, DNA-directed RNA polymerase specialized sigma subunit, sigma54 homolog (COG1508): CFX1CAM_RS06110 (WP_231940967.1, 493 aa)
Not found in this genome: RpoC (COG0086), RpoE (COG3343), RpoEps (COG5503), RpoF (COG1460), RpoZ (COG1758), FliA (COG1191), RPB5 (COG2012), RPB7 (COG1095), RPB9 (COG1594), RPB11 (COG1761), RPC10 (COG1996)
